Pathway: Folate biosynthesis - Actinobacillus suis ATCC 33415
KEGG pathway ass00790
Organism: Actinobacillus suis ATCC 33415 (Prokaryotes > Bacteria > other Gammaproteobacteria > Actinobacillus)
Derived from the reference map by orthology, which does not show that the pathway is active here.
Class: Metabolism > Metabolism of cofactors and vitamins

Tetrahydrofolate biosynthesis, GTP => THF (module M00126, complete in this genome):
(1) GTP => Formamidopyrimidine nucleoside triphosphate. GTP + H2O <=> Formamidopyrimidine nucleoside triphosphate (R00428, EC 3.5.4.16). Catalysed by GTP cyclohydrolase IA: folE (ASU1_02150).
(2) Formamidopyrimidine nucleoside triphosphate => 2,5-Diaminopyrimidine nucleoside triphosphate. Formamidopyrimidine nucleoside triphosphate + H2O <=> 2,5-Diaminopyrimidine nucleoside triphosphate + Formate (R05046, EC 3.5.4.16). Catalysed by GTP cyclohydrolase IA: folE.
(3) 2,5-Diaminopyrimidine nucleoside triphosphate <=> 2,5-Diamino-6-(5'-triphosphoryl-3',4'-trihydroxy-2'-oxopentyl)-amino-4-oxopyrimidine (R05048, EC 3.5.4.16). Catalysed by GTP cyclohydrolase IA: folE.
(4) 2,5-Diamino-6-(5'-triphosphoryl-3',4'-trihydroxy-2'-oxopentyl)-amino-4-oxopyrimidine => 7,8-Dihydroneopterin 3'-triphosphate. 7,8-Dihydroneopterin 3'-triphosphate + H2O <=> 2,5-Diamino-6-(5'-triphosphoryl-3',4'-trihydroxy-2'-oxopentyl)-amino-4-oxopyrimidine (R04639, EC 3.5.4.16). Catalysed by GTP cyclohydrolase IA: folE.
(5) 7,8-Dihydroneopterin 3'-triphosphate => Dihydroneopterin phosphate. 7,8-Dihydroneopterin 3'-triphosphate + H2O <=> Dihydroneopterin phosphate + Diphosphate (R04638, EC 3.6.1.67). Catalysed by dihydroneopterin triphosphate diphosphatase: nudB (ASU1_00980).
(6) Dihydroneopterin phosphate => 7,8-Dihydroneopterin. Reaction R04621. No gene is listed for this step.
- Alternative to steps 5-6: 7,8-Dihydroneopterin 3'-triphosphate => 7,8-Dihydroneopterin. 7,8-Dihydroneopterin 3'-triphosphate + 3 H2O <=> 7,8-Dihydroneopterin + 3 Orthophosphate (R04620, EC 3.1.3.1). Catalysed by alkaline phosphatase: ASU1_03080.
(7) 7,8-Dihydroneopterin => 6-(Hydroxymethyl)-7,8-dihydropterin. 7,8-Dihydroneopterin <=> Glycolaldehyde + 6-(Hydroxymethyl)-7,8-dihydropterin (R03504, EC 4.1.2.25). Catalysed by 7,8-dihydroneopterin aldolase/epimerase/oxygenase: ASU1_00115.
(8) 6-(Hydroxymethyl)-7,8-dihydropterin => 6-Hydroxymethyl-7,8-dihydropterin diphosphate. ATP + 6-(Hydroxymethyl)-7,8-dihydropterin <=> AMP + 6-Hydroxymethyl-7,8-dihydropterin diphosphate (R03503, EC 2.7.6.3). Catalysed by 2-amino-4-hydroxy-6-hydroxymethyldihydropteridine diphosphokinase: ASU1_01015.
(9) From the product of step 7: 6-(Hydroxymethyl)-7,8-dihydropterin => Dihydropteroate. 6-(Hydroxymethyl)-7,8-dihydropterin + 4-Aminobenzoate <=> Dihydropteroate + H2O (R03066, EC 2.5.1.15). Catalysed by dihydropteroate synthase: ASU1_07990.
(10) From the product of step 8: 6-Hydroxymethyl-7,8-dihydropterin diphosphate => Dihydropteroate. 6-Hydroxymethyl-7,8-dihydropterin diphosphate + 4-Aminobenzoate <=> Diphosphate + Dihydropteroate (R03067, EC 2.5.1.15). Catalysed by dihydropteroate synthase: ASU1_07990.
(11) Dihydropteroate => Dihydrofolate. ATP + Dihydropteroate + L-Glutamate <=> ADP + Orthophosphate + Dihydrofolate (R02237, EC 6.3.2.12, 6.3.2.17). Catalysed by dihydrofolate synthase / folylpolyglutamate synthase: ASU1_03630.
(12) Dihydrofolate <=> Tetrahydrofolate. Tetrahydrofolate + NAD+ <=> Dihydrofolate + NADH + H+ (R00936, EC 1.5.1.3). Catalysed by dihydrofolate reductase: ASU1_05295. Alternatively: Tetrahydrofolate + NADP+ <=> Dihydrofolate + NADPH + H+ (R00939, EC 1.5.1.3). Catalysed by dihydrofolate reductase: ASU1_05295.

PreQ1 biosynthesis, GTP => 7-Aminomethyl-7-deazaguanine (module M00988, complete in this genome):
(1) GTP => Formamidopyrimidine nucleoside triphosphate. Reaction R00428 (folE), as in step 1 of module M00126.
(2) Formamidopyrimidine nucleoside triphosphate => 2,5-Diaminopyrimidine nucleoside triphosphate. Reaction R05046 (folE), as in step 2 of module M00126.
(3) 2,5-Diaminopyrimidine nucleoside triphosphate => 2,5-Diamino-6-(5'-triphosphoryl-3',4'-trihydroxy-2'-oxopentyl)-amino-4-oxopyrimidine. Reaction R05048 (folE), as in step 3 of module M00126.
(4) 2,5-Diamino-6-(5'-triphosphoryl-3',4'-trihydroxy-2'-oxopentyl)-amino-4-oxopyrimidine => 7,8-Dihydroneopterin 3'-triphosphate. Reaction R04639 (folE), as in step 4 of module M00126.
(5) 7,8-Dihydroneopterin 3'-triphosphate => 6-Carboxy-5,6,7,8-tetrahydropterin. 7,8-Dihydroneopterin 3'-triphosphate + H2O <=> 6-Carboxy-5,6,7,8-tetrahydropterin + Acetaldehyde + Triphosphate (R09959, EC 4.1.2.50). Catalysed by 6-pyruvoyltetrahydropterin/6-carboxytetrahydropterin synthase: ASU1_05880.
(6) 6-Carboxy-5,6,7,8-tetrahydropterin => 7-Carboxy-7-carbaguanine. 6-Carboxy-5,6,7,8-tetrahydropterin <=> 7-Carboxy-7-carbaguanine + Ammonia (R10002, EC 4.3.99.3). Catalysed by 7-carboxy-7-deazaguanine synthase: ASU1_05885.
(7) 7-Carboxy-7-carbaguanine => 7-Cyano-7-carbaguanine. 2 ATP + Ammonia + 7-Carboxy-7-carbaguanine <=> 2 AMP + 2 Diphosphate + 7-Cyano-7-carbaguanine (R09978, EC 6.3.4.20). Catalysed by 7-cyano-7-deazaguanine synthase: ASU1_05875.
(8) 7-Cyano-7-carbaguanine => 7-Aminomethyl-7-carbaguanine. 7-Aminomethyl-7-carbaguanine + 2 NADP+ <=> 7-Cyano-7-carbaguanine + 2 NADPH + 2 H+ (R07605, EC 1.7.1.13). Catalysed by 7-cyano-7-deazaguanine reductase: queF (ASU1_04930).

Molybdenum cofactor biosynthesis, GTP => molybdenum cofactor (module M00880, complete in this genome):
(1) GTP => (8S)-3',8-Cyclo-7,8-dihydroguanosine 5'-triphosphate. GTP + S-Adenosyl-L-methionine + Reduced acceptor <=> (8S)-3',8-Cyclo-7,8-dihydroguanosine 5'-triphosphate + 5'-Deoxyadenosine + L-Methionine + Acceptor (R09394, EC 4.1.99.22). Catalysed by GTP 3',8-cyclase: moaA (ASU1_03340).
(2) (8S)-3',8-Cyclo-7,8-dihydroguanosine 5'-triphosphate => Precursor Z. (8S)-3',8-Cyclo-7,8-dihydroguanosine 5'-triphosphate + H2O <=> Precursor Z + Diphosphate (R11372, EC 4.6.1.17). Catalysed by cyclic pyranopterin monophosphate synthase: ASU1_03335.
(3) Precursor Z => Molybdopterin. Precursor Z + 2 Thiocarboxy-[sulfur-carrier protein] <=> Molybdopterin + 2 Sulfur-carrier protein (R09395, EC 2.8.1.12). Catalysed by molybdopterin synthase catalytic subunit: ASU1_03325.
(4) Molybdopterin => Adenylated molybdopterin. ATP + Molybdopterin <=> Diphosphate + Adenylated molybdopterin (R09726, EC 2.7.7.75). Catalysed by molybdopterin adenylyltransferase: mogA (ASU1_08780).
(5) Adenylated molybdopterin => Molybdoenzyme molybdenum cofactor. Adenylated molybdopterin + Molybdate <=> Molybdoenzyme molybdenum cofactor + AMP + H2O (R09735, EC 2.10.1.1). Catalysed by molybdopterin molybdotransferase: ASU1_05550.

Further reactions:
- GTP => 2,5-Diamino-6-(5-phospho-D-ribosylamino)pyrimidin-4(3H)-one. GTP + 4 H2O <=> Formate + 2,5-Diamino-6-(5-phospho-D-ribosylamino)pyrimidin-4(3H)-one + 2 Orthophosphate (R00425, EC 3.5.4.25). Catalysed by 3,4-dihydroxy 2-butanone 4-phosphate synthase / GTP cyclohydrolase II: ASU1_05145.
- 7,8-Dihydroneopterin 3'-triphosphate => 6-Pyruvoyltetrahydropterin. 7,8-Dihydroneopterin 3'-triphosphate <=> 6-Pyruvoyltetrahydropterin + Triphosphate (R04286, EC 4.2.3.12). Catalysed by 6-pyruvoyltetrahydropterin/6-carboxytetrahydropterin synthase: ASU1_05880.
- 7,8-Dihydroneopterin => 7,8-Dihydroxanthopterin. 7,8-Dihydroneopterin + Oxygen <=> 7,8-Dihydroxanthopterin + Formate + Glycolaldehyde (R11037, EC 1.13.11.81). Catalysed by 7,8-dihydroneopterin aldolase/epimerase/oxygenase: ASU1_00115.
- 7,8-Dihydroneopterin <=> 7,8-Dihydromonapterin (R11073, EC 5.1.99.8). Catalysed by 7,8-dihydroneopterin aldolase/epimerase/oxygenase: ASU1_00115.
- Dihydrofolate <=> Folate. Dihydrofolate + NAD+ <=> Folate + NADH + H+ (R02235, EC 1.5.1.3). Catalysed by dihydrofolate reductase: ASU1_05295.
- Folate => Tetrahydrofolate. Tetrahydrofolate + 2 NAD+ <=> Folate + 2 NADH + 2 H+ (R00937, EC 1.5.1.3). Catalysed by dihydrofolate reductase: ASU1_05295.
- Tetrahydrofolate <=> THF-L-glutamate. ATP + Tetrahydrofolate + L-Glutamate <=> ADP + Orthophosphate + THF-L-glutamate (R00942, EC 6.3.2.17). Catalysed by dihydrofolate synthase / folylpolyglutamate synthase: ASU1_03630.
- Folate => Tetrahydrofolate. Tetrahydrofolate + 2 NADP+ <=> Folate + 2 NADPH + 2 H+ (R00940, EC 1.5.1.3). Catalysed by dihydrofolate reductase: ASU1_05295.
- Dihydrofolate <=> Folate. Dihydrofolate + NADP+ <=> Folate + NADPH + H+ (R02236, EC 1.5.1.3). Catalysed by dihydrofolate reductase: ASU1_05295.
- 7,8-Dihydrobiopterin => Tetrahydrobiopterin. Tetrahydrobiopterin + NADP+ <=> 7,8-Dihydrobiopterin + NADPH + H+ (R11765, EC 1.5.1.3). Catalysed by dihydrofolate reductase: ASU1_05295.
- Molybdoenzyme molybdenum cofactor => Guanylyl molybdenum cofactor. Molybdoenzyme molybdenum cofactor + GTP <=> Guanylyl molybdenum cofactor + Diphosphate (R11581, EC 2.7.7.77). Catalysed by molybdopterin-guanine dinucleotide biosynthesis protein: ASU1_07945.
- Chorismate => 4-Amino-4-deoxychorismate. Chorismate + L-Glutamine <=> 4-Amino-4-deoxychorismate + L-Glutamate (R01716, EC 2.6.1.85). Catalysed by para-aminobenzoate synthetase component II: ASU1_06285; para-aminobenzoate synthetase component I: ASU1_06275.
- 4-Amino-4-deoxychorismate => 4-Aminobenzoate. 4-Amino-4-deoxychorismate <=> 4-Aminobenzoate + Pyruvate (R05553, EC 4.1.3.38). Catalysed by 4-amino-4-deoxychorismate lyase: ASU1_06270.
- THF-polyglutamate <=> THF-polyglutamate. ATP + THF-polyglutamate(n) + L-Glutamate <=> ADP + Orthophosphate + THF-polyglutamate(n+1) (R04241, EC 6.3.2.17). Catalysed by dihydrofolate synthase / folylpolyglutamate synthase: ASU1_03630.

Modules complete in this genome:
- Tetrahydrofolate biosynthesis, GTP => THF (M00126)
- Molybdenum cofactor biosynthesis, GTP => molybdenum cofactor (M00880)
- PreQ1 biosynthesis, GTP => 7-Aminomethyl-7-deazaguanine (M00988)
